Phytohormone action > abscisic acid > perception and signalling > receptor activities > recruitment factor (CAR)
Panicum hallii, MapMan bin assignment (PLAZA 5.0)

Identifier: 11.1.2.1.2
Parent bin: Phytohormone action > abscisic acid > perception and signalling > receptor activities

Genes assigned to this bin (3):
- Pahal.2G005800
- Pahal.1G160500
- Pahal.2G007900
